Protein homeostasis > ubiquitin-proteasome system > ubiquitin-fold protein conjugation > RUB/NEDD8 conjugation (neddylation)
Beta vulgaris, MapMan bin assignment (PLAZA 5.0)

Identifier: 19.2.2.3
Parent bin: Protein homeostasis > ubiquitin-proteasome system > ubiquitin-fold protein conjugation
Child terms with annotated genes: Protein homeostasis > ubiquitin-proteasome system > ubiquitin-fold protein conjugation > RUB/NEDD8 conjugation (neddylation) > ubiquitin-fold protein (RUB) (1); Protein homeostasis > ubiquitin-proteasome system > ubiquitin-fold protein conjugation > RUB/NEDD8 conjugation (neddylation) > RUB activating E1 heterodimer (2); Protein homeostasis > ubiquitin-proteasome system > ubiquitin-fold protein conjugation > RUB/NEDD8 conjugation (neddylation) > RUB conjugation E2 protein (RCE1) (1); Protein homeostasis > ubiquitin-proteasome system > ubiquitin-fold protein conjugation > RUB/NEDD8 conjugation (neddylation) > RUB ligase E3 activities (3)

Protein homeostasis > ubiquitin-proteasome system > ubiquitin-fold protein conjugation > RUB/NEDD8 conjugation (neddylation) > ubiquitin-fold protein (RUB) (1):
EL10Ac7g18009

Protein homeostasis > ubiquitin-proteasome system > ubiquitin-fold protein conjugation > RUB/NEDD8 conjugation (neddylation) > RUB activating E1 heterodimer (2):
EL10Ac8g19506 EL10As3g23293

Protein homeostasis > ubiquitin-proteasome system > ubiquitin-fold protein conjugation > RUB/NEDD8 conjugation (neddylation) > RUB conjugation E2 protein (RCE1) (1):
EL10Ac9g21753

Protein homeostasis > ubiquitin-proteasome system > ubiquitin-fold protein conjugation > RUB/NEDD8 conjugation (neddylation) > RUB ligase E3 activities (3):
EL10Ac2g03287, EL10Ac7g16424, EL10Ac8g19052
